Lyases: phosphorus-oxygen lyases (EC 4.6) in the metabolic network rhea_CAUVN of Caulobacter vibrioides (strain NA1000 / CB15N) (Caulobacter crescentus)

- cyclic pyranopterin monophosphate synthase: (8S)-3',8-cyclo-7,8-dihydroguanosine 5'-triphosphate <=> cyclic pyranopterin phosphate + diphosphate [generic compartment 1]. Genes: moaC. EC 4.6.1.17
- 2-C-methyl-D-erythritol 2,4-cyclodiphosphate synthase: CMP + 2-C-methyl-D-erythritol 2,4-cyclic diphosphate <=> 4-CDP-2-C-methyl-D-erythritol 2-phosphate [generic compartment 1]. Genes: CCNA_01812. EC 4.6.1.12
